Organism: Adlercreutzia hattorii. Proteins placed by automatic annotation (unreviewed entries).

Sub-pathway: carbamoyl phosphate from L-arginine
Step 1 of 2: arginine deiminase (EC 3.5.3.6). Genes: arcA_1 (ADCFC_09490, A0A6F8SKQ8), arcA_2 (ADCFC_14370, A0A6F8SL57), arcA_5 (ADCFC_19000, A0A6F8SN02)
  L-arginine + H2O = L-citrulline + NH4(+) [RHEA:19597]

Pathway: L-arginine degradation via ADI pathway (amino-acid degradation) in Adlercreutzia hattorii.
